Purine metabolism - Bacillaceae bacterium IKA-2
KEGG pathway bbam00230
Organism: Bacillaceae bacterium IKA-2 (Prokaryotes > Bacteria > Bacilli > unclassified Bacillaceae)
Derived from the reference map by orthology, which does not show that the pathway is active here.
Only part of this genome's gene assignments is listed here.
Class: Metabolism > Nucleotide metabolism

## De novo purine biosynthesis, PRPP + glutamine => IMP (module M00048, complete in this genome)
1. 5-Phospho-alpha-D-ribose 1-diphosphate + L-Glutamine => 5-Phosphoribosylamine. 5-Phosphoribosylamine + Diphosphate + L-Glutamate <=> L-Glutamine + 5-Phospho-alpha-D-ribose 1-diphosphate + H2O (R01072, EC 2.4.2.14). Catalysed by amidophosphoribosyltransferase: purF (RJD24_21195).
2. 5-Phosphoribosylamine => 5'-Phosphoribosylglycinamide. ATP + 5-Phosphoribosylamine + Glycine <=> ADP + Orthophosphate + 5'-Phosphoribosylglycinamide (R04144, EC 6.3.4.13). Catalysed by phosphoribosylamine---glycine ligase: purD (RJD24_21175).
3. 5'-Phosphoribosylglycinamide => 5'-Phosphoribosyl-N-formylglycinamide. 10-Formyltetrahydrofolate + 5'-Phosphoribosylglycinamide <=> Tetrahydrofolate + 5'-Phosphoribosyl-N-formylglycinamide (R04325, EC 2.1.2.2). Catalysed by phosphoribosylglycinamide formyltransferase 1: purN (RJD24_21185).
4. 5'-Phosphoribosyl-N-formylglycinamide => 2-(Formamido)-N1-(5'-phosphoribosyl)acetamidine. ATP + 5'-Phosphoribosyl-N-formylglycinamide + L-Glutamine + H2O <=> ADP + Orthophosphate + 2-(Formamido)-N1-(5'-phosphoribosyl)acetamidine + L-Glutamate (R04463, EC 6.3.5.3). Catalysed by phosphoribosylformylglycinamidine synthase subunit PurS: purS (RJD24_21210); phosphoribosylformylglycinamidine synthase subunit PurQ / glutaminase: purQ (RJD24_21205); phosphoribosylformylglycinamidine synthase subunit PurL: purL (RJD24_21200).
5. 2-(Formamido)-N1-(5'-phosphoribosyl)acetamidine => Aminoimidazole ribotide. ATP + 2-(Formamido)-N1-(5'-phosphoribosyl)acetamidine <=> ADP + Orthophosphate + Aminoimidazole ribotide (R04208, EC 6.3.3.1). Catalysed by phosphoribosylformylglycinamidine cyclo-ligase: purM (RJD24_21190).
6. Aminoimidazole ribotide => 5-Carboxyamino-1-(5-phospho-D-ribosyl)imidazole. ATP + Aminoimidazole ribotide + HCO3- <=> ADP + Orthophosphate + 5-Carboxyamino-1-(5-phospho-D-ribosyl)imidazole (R07404, EC 6.3.4.18). Catalysed by 5-(carboxyamino)imidazole ribonucleotide synthase: purK (RJD24_21225).
7. 5-Carboxyamino-1-(5-phospho-D-ribosyl)imidazole <=> 1-(5-Phospho-D-ribosyl)-5-amino-4-imidazolecarboxylate (R07405, EC 5.4.99.18). Catalysed by 5-(carboxyamino)imidazole ribonucleotide mutase: purE (RJD24_21230).
8. 1-(5-Phospho-D-ribosyl)-5-amino-4-imidazolecarboxylate <=> 1-(5'-Phosphoribosyl)-5-amino-4-(N-succinocarboxamide)-imidazole. ATP + 1-(5-Phospho-D-ribosyl)-5-amino-4-imidazolecarboxylate + L-Aspartate <=> ADP + Orthophosphate + 1-(5'-Phosphoribosyl)-5-amino-4-(N-succinocarboxamide)-imidazole (R04591, EC 6.3.2.6). Catalysed by phosphoribosylaminoimidazole-succinocarboxamide synthase: RJD24_13135.
9. 1-(5'-Phosphoribosyl)-5-amino-4-(N-succinocarboxamide)-imidazole <=> 1-(5'-Phosphoribosyl)-5-amino-4-imidazolecarboxamide. 1-(5'-Phosphoribosyl)-5-amino-4-(N-succinocarboxamide)-imidazole <=> Fumarate + 1-(5'-Phosphoribosyl)-5-amino-4-imidazolecarboxamide (R04559, EC 4.3.2.2). Catalysed by adenylosuccinate lyase: purB (RJD24_21220).
10. 1-(5'-Phosphoribosyl)-5-amino-4-imidazolecarboxamide => 1-(5'-Phosphoribosyl)-5-formamido-4-imidazolecarboxamide. 10-Formyltetrahydrofolate + 1-(5'-Phosphoribosyl)-5-amino-4-imidazolecarboxamide <=> Tetrahydrofolate + 1-(5'-Phosphoribosyl)-5-formamido-4-imidazolecarboxamide (R04560, EC 2.1.2.3). Catalysed by phosphoribosylaminoimidazolecarboxamide formyltransferase / IMP cyclohydrolase: purH (RJD24_21180).
11. 1-(5'-Phosphoribosyl)-5-formamido-4-imidazolecarboxamide <=> IMP. IMP + H2O <=> 1-(5'-Phosphoribosyl)-5-formamido-4-imidazolecarboxamide (R01127, EC 3.5.4.10). Catalysed by phosphoribosylaminoimidazolecarboxamide formyltransferase / IMP cyclohydrolase: purH.

## Adenine ribonucleotide biosynthesis, IMP => ADP,ATP (module M00049, complete in this genome)
1. IMP => N6-(1,2-Dicarboxyethyl)-AMP. Reaction R01135.
2. N6-(1,2-Dicarboxyethyl)-AMP => AMP. N6-(1,2-Dicarboxyethyl)-AMP <=> Fumarate + AMP (R01083, EC 4.3.2.2). Catalysed by adenylosuccinate lyase: purB.
3. AMP <=> ADP. Reaction R00127 or R00333.
4. ADP <=> ATP. ATP + NDP <=> ADP + Nucleoside triphosphate (R00331, EC 2.7.4.6). Catalysed by nucleoside-diphosphate kinase: ndk (RJD24_06260).

## Guanine ribonucleotide biosynthesis, IMP => GDP,GTP (module M00050, partly present)
1. IMP => Xanthosine 5'-phosphate. IMP + NAD+ + H2O <=> Xanthosine 5'-phosphate + NADH + H+ (R01130, EC 1.1.1.205). Catalysed by IMP dehydrogenase: guaB (RJD24_01340).
2. Xanthosine 5'-phosphate => GMP. ATP + Xanthosine 5'-phosphate + Ammonia <=> AMP + Diphosphate + GMP (R01230, EC 6.3.5.2). Catalysed by GMP synthase (glutamine-hydrolysing): guaA (RJD24_21265). Alternatively: ATP + Xanthosine 5'-phosphate + L-Glutamine + H2O <=> AMP + Diphosphate + GMP + L-Glutamate (R01231, EC 6.3.5.2). Catalysed by GMP synthase (glutamine-hydrolysing): guaA.
3. GMP <=> GDP. Reaction R00332.
4. GDP <=> GTP. ATP + GDP <=> ADP + GTP (R00330, EC 2.7.4.6). Catalysed by nucleoside-diphosphate kinase: ndk.

## Further reactions
* Adenine => Hypoxanthine. Adenine + H2O <=> Hypoxanthine + Ammonia (R01244, EC 3.5.4.2). Catalysed by adenine deaminase: RJD24_21165.
* Hypoxanthine => IMP. IMP + Diphosphate <=> Hypoxanthine + 5-Phospho-alpha-D-ribose 1-diphosphate (R01132, EC 2.4.2.8). Catalysed by hypoxanthine phosphoribosyltransferase: hpt (RJD24_00950).
* dADP <=> dATP. ATP + dADP <=> ADP + dATP (R01137, EC 2.7.4.6). Catalysed by nucleoside-diphosphate kinase: ndk.
* Xanthine => Xanthosine 5'-phosphate. Xanthosine 5'-phosphate + Diphosphate <=> Xanthine + 5-Phospho-alpha-D-ribose 1-diphosphate (R02142, EC 2.4.2.8). Catalysed by hypoxanthine phosphoribosyltransferase: hpt.
* GMP => IMP. IMP + Ammonia + NADP+ <=> GMP + NADPH + H+ (R01134, EC 1.7.1.7). Catalysed by GMP reductase: guaC (RJD24_09030).
* Guanine => GMP. GMP + Diphosphate <=> Guanine + 5-Phospho-alpha-D-ribose 1-diphosphate (R01229, EC 2.4.2.8). Catalysed by hypoxanthine phosphoribosyltransferase: hpt.
* dGDP <=> dGTP. ATP + dGDP <=> ADP + dGTP (R01857, EC 2.7.4.6). Catalysed by nucleoside-diphosphate kinase: ndk.
* N6-Succino-2-amino-2'-deoxyadenylate => dZMP. N6-Succino-2-amino-2'-deoxyadenylate <=> dZMP + Fumarate (R12851, EC 4.3.2.2). Catalysed by adenylosuccinate lyase: purB.
* dZDP => dZTP. dZDP + ATP <=> dZTP + ADP (R12853, EC 2.7.4.6). Catalysed by nucleoside-diphosphate kinase: ndk.
* Guanosine 3'-diphosphate 5'-triphosphate <=> Guanosine 3',5'-bis(diphosphate). Guanosine 3'-diphosphate 5'-triphosphate + H2O <=> Guanosine 3',5'-bis(diphosphate) + Orthophosphate (R03409, EC 3.6.1.11, 3.6.1.40). Catalysed by exopolyphosphatase / guanosine-5'-triphosphate,3'-diphosphate pyrophosphatase: ppx (RJD24_04590).
* IDP <=> ITP. ATP + IDP <=> ADP + ITP (R00722, EC 2.7.4.6). Catalysed by nucleoside-diphosphate kinase: ndk.
* alpha-D-Ribose 1-phosphate <=> D-Ribose 5-phosphate (R01057, EC 5.4.2.7). Catalysed by phosphopentomutase: deoB (RJD24_05645).
* dIDP <=> dITP. ATP + dIDP <=> ADP + dITP (R03530, EC 2.7.4.6). Catalysed by nucleoside-diphosphate kinase: ndk.
* Sulfate => Adenylyl sulfate. ATP + Sulfate <=> Diphosphate + Adenylyl sulfate (R00529, EC 2.7.7.4). Catalysed by sulfate adenylyltransferase: sat (RJD24_17335).
* Adenylyl sulfate => 3'-Phosphoadenylyl sulfate. ATP + Adenylyl sulfate <=> ADP + 3'-Phosphoadenylyl sulfate (R00509, EC 2.7.1.25). Catalysed by adenylylsulfate kinase: cysC (RJD24_17325).

## Modules complete in this genome
* De novo purine biosynthesis, PRPP + glutamine => IMP (M00048)
* Adenine ribonucleotide biosynthesis, IMP => ADP,ATP (M00049)
